1,6-anhydro-N-acetylmuramate degradation in Albibacterium bauzanense

Class: Amino-sugar metabolism. Proteins placed by automatic annotation (unreviewed entries).

Member: anhydro-N-acetylmuramic acid kinase (EC 2.7.1.170). Genes: anmK (C8N28_1681, A0A4R1LX83)
  1,6-anhydro-N-acetyl-beta-muramate + ATP + H2O = N-acetyl-D-muramate 6-phosphate + ADP + H(+) [RHEA:24952]
